Tyrosine metabolism - Steroidobacter denitrificans
KEGG pathway sdf00350
Organism: Steroidobacter denitrificans (Prokaryotes > Bacteria > other Gammaproteobacteria > Steroidobacter)
Projected from a reference pathway through KEGG orthologs, so not all of it need apply to this organism.
Class: Metabolism > Amino acid metabolism

## Reactions
* L-Tyrosine <=> 3-(4-Hydroxyphenyl)pyruvate. L-Tyrosine + 2-Oxoglutarate <=> 3-(4-Hydroxyphenyl)pyruvate + L-Glutamate (R00734, EC 2.6.1.1, 2.6.1.9). Catalysed by aspartate aminotransferase: ACG33_07200; histidinol-phosphate aminotransferase: ACG33_07100, ACG33_07640.
* 3-Fumarylpyruvate => Pyruvate + Fumarate. 3-Fumarylpyruvate + H2O <=> Fumarate + Pyruvate (R01085, EC 3.7.1.20). Catalysed by fumarylpyruvate hydrolase: ACG33_12520.
* Succinate semialdehyde => Succinate. Succinate semialdehyde + NAD+ + H2O <=> Succinate + NADH + H+ (R00713, EC 1.2.1.16). Catalysed by succinate-semialdehyde dehydrogenase / glutarate-semialdehyde dehydrogenase: gabD (ACG33_11730).
* Succinate semialdehyde => Succinate. Succinate semialdehyde + NADP+ + H2O <=> Succinate + NADPH + H+ (R00714, EC 1.2.1.16, 1.2.1.79). Catalysed by succinate-semialdehyde dehydrogenase / glutarate-semialdehyde dehydrogenase: gabD.
* 3,4-Dihydroxyphenylethyleneglycol <=> 3,4-Dihydroxymandelaldehyde. 3,4-Dihydroxyphenylethyleneglycol + NAD+ <=> 3,4-Dihydroxymandelaldehyde + NADH + H+ (R04880, EC 1.1.1.1). Catalysed by S-(hydroxymethyl)glutathione dehydrogenase / alcohol dehydrogenase: ACG33_15030; alcohol dehydrogenase, propanol-preferring: ACG33_07945.
